EMBL GEMs Nitratireductor basaltis UMTGB225: Exchange and demand reactions
Organism: Nitratireductor basaltis UMTGB225
153 reactions.

Boundary reactions, extracellular space, both ways: (R)-Propane-1,2-diol; (S)-Propane-1,2-diol; D-Glucose; H2O; 2',3'-Cyclic AMP; 2',3'-Cyclic CMP; 2',3'-Cyclic GMP; 2',3'-Cyclic UMP; H+; 2-Phosphoglycolate; L-Leucine; 3'-AMP; 3'-cmp; 3'-GMP; 3'-UMP; 4-Hydroxybenzoate; L-Alanine; Chloride; Dextrin; L-Arabinose; 4-Aminobutanoate; Acetaldehyde; Acetate; Choline; Phosphate; Ammonium; D-Alanine; Glycine; L-Threonine; L-Arginine; Allantoin; Maltose; D Arabinose; Fe3+; L-Lysine; L-Aspartate; Arsenite; Arsenate; Potassium; L-Proline; Methanol; Butanol; Butyrate (n-C4:0); Benzoate; Calcium; Choline sulfate; Citrate; Magnesium; Mn2+; Co2+; Zinc; Succinate; Formate; Oxalate; CO2; Cu2+; Cu+; O2; L-Glutamate; Diacetyl; Decanoate (n-C10:0); Deoxyribose; D-Serine; 1-deoxy-D-xylulose; D-Galacturonate; Ethanol; H2; Fe2+; Enterochelin; Fe-enterobactin; Formamide; D-Fructose; Fumarate; Sn-Glycero-3-phosphocholine; D-Glucose 6-phosphate; D-Galactonate; D Galactarate; D-Galactarate; Reduced glutathione; D-Glucarate; D-Glucuronate; Glycerol 3-phosphate; Glycine betaine; Glycerol 2-phosphate; Glycerol; Guanine; Carbonic acid; Hydrogen sulfide; L-Histidine; 4-Hydroxyphenylacetate; Hypoxanthine; Indole 3 acetaldehyde; L-Idonate; L-Isoleucine; KDO(2)-lipid IV(A); Lactose; D-Malate; Maltoheptaose; Two linked disacharide pentapeptide murein units (uncrosslinked, middle of chain); Two disacharide linked murein units, pentapeptide crosslinked tetrapeptide (A2pm->D-ala) (middle of chain); Three disacharide linked murein units (pentapeptide crosslinked tetrapeptide (A2pm->D-ala) tetrapeptide corsslinked tetrapeptide (A2pm->D-ala)) (middle of chain); Two disacharide linked murein units, tetrapeptide corsslinked tetrapeptide (A2pm->D-ala) (middle of chain); Three disacharide linked murein units (tetrapeptide crosslinked tetrapeptide (A2pm->D-ala) & tetrapeptide corsslinked tetrapeptide (A2pm->D-ala)) (middle of chain); Two linked disacharide pentapeptide and tetrapeptide murein units (uncrosslinked, middle of chain); Two linked disacharide tetrapeptide murein units (uncrosslinked, middle of chain); Two linked disacharide tetrapeptide and tripeptide murein units (uncrosslinked, middle of chain); Two linked disacharide pentapeptide and tripeptide murein units (uncrosslinked, middle of chain); Melibiose; L-Methionine; Molybdate; NMN; Nitrite; Nitrate; Nitric oxide; Octanoate (n-C8:0); Phenylacetaldehyde; Phthiocerol dimycocerosate A (Mtb); (R)-Pantothenate; Propionate (n-C3:0); L-Prolinylglycine; Putrescine; Pyridoxine; Pyruvate; Sulfate; L-Tyrosine; L-Valine; Raffinose; Spermidine; Urea; D-Ribose; Salmochelin-S4-Fe-III; Salmochelin-S4; D-Sorbitol; Sulfite; Sulfur; Sucrose; L-tartrate; Toluene; Trehalose; Thiosulfate; Uracil; Xylan (12 backbone units, 3 glcur side chain); Xylan (4 backbone units, 1 glcur side chain); Xylan (8 backbone units, 2 glcur side chain); D-Xylose; L-Xylulose.

Boundary reactions, cytosol, leaves the system: 2-Octaprenyl-6-hydroxyphenol; 4-Hydroxy-benzyl alcohol; 5'-deoxyribose; Bis-molybdopterin guanine dinucleotide; Heme O; Lipoate (protein bound); Siroheme.